One subsystem of AGORA2 Weissella viridescens DSM 20410, a genome-scale metabolic model of Weissella viridescens DSM 20410, version 2.01: 5 reactions and 5 genes.

1. Hydroxymethylglutaryl CoA synthase, EC 2.3.3.10
   CoA + H+ + Hydroxymethylglutaryl-CoA <=> Acetoacetyl-CoA + Acetyl-CoA + H2O  (cytosol)
   Genes: IV50_RS05590

2. Mevalonate Kinase (ATP) Cytosol
   ATP + (R)-mevalonate => (R)-5-phosphonatomevalonate(3-) + ADP + H+  (cytosol)
   Genes: IV50_RS00645

3. Phosphomevalonate Kinase, Cytosol
   (R)-5-phosphonatomevalonate(3-) + ATP => (R)-5-Diphosphomevalonate + ADP  (cytosol)
   Genes: IV50_RS00635

4. Diphosphomevalonate Decarboxylase, Cytosol
   (R)-5-Diphosphomevalonate + ATP => ADP + CO2 + Isopentenyl diphosphate + phosphate  (cytosol)
   Genes: IV50_RS00640

5. Isopentenyl-Diphosphate D-Isomerase, EC 5.3.3.2
   Isopentenyl diphosphate <=> Dimethylallyl diphosphate  (cytosol)
   Genes: IV50_RS00630

Genes: IV50_RS00640, IV50_RS05590, IV50_RS00630, IV50_RS00645, IV50_RS00635

Subsystem: Squalene and cholesterol synthesis